Lipoprotein biosynthesis (diacylglyceryl transfer) in Staphylococcus argensis

Class: Protein modification. Proteins placed by automatic annotation (unreviewed entries).

Member: phosphatidylglycerol--prolipoprotein diacylglyceryl transferase (EC 2.5.1.145). Genes: lgt (CD039_01340, A0A2K4FDS2)
  L-cysteinyl-[prolipoprotein] + a 1,2-diacyl-sn-glycero-3-phospho-(1'-sn-glycerol) = an S-1,2-diacyl-sn-glyceryl-L-cysteinyl-[prolipoprotein] + sn-glycerol 1-phosphate + H(+) [RHEA:56712]
